L-methionine biosynthesis via salvage pathway in Rhodobacter xanthinilyticus

Class: Amino-acid biosynthesis. Proteins placed by automatic annotation (unreviewed entries).

Sub-pathway: S-methyl-5-thio-alpha-D-ribose 1-phosphate from S-methyl-5'-thioadenosine (phosphorylase route)
Step 1 of 1: S-methyl-5'-thioadenosine phosphorylase (EC 2.4.2.28). Genes: mtnP (LPB142_04365, A0A1D9M9Y2)
  S-methyl-5'-thioadenosine + phosphate = 5-(methylsulfanyl)-alpha-D-ribose 1-phosphate + adenine [RHEA:11852]
